A KEGG organism pathway
Organism: Kluyveromyces lactis (Eukaryotes > Fungi > Ascomycetes > Saccharomycetes)
Projected from a reference pathway through KEGG orthologs, so not all of it need apply to this organism.

Reaction sequence 1 (genes listed for only part of it)
1. D-Galactose => alpha-D-Galactose. Reaction R10619. No gene is listed for this step.
2. alpha-D-Galactose => alpha-D-Galactose 1-phosphate. ATP + alpha-D-Galactose <=> ADP + alpha-D-Galactose 1-phosphate (R01092, EC 2.7.1.6). Catalysed by galactokinase: KLLA0_F08393g.
3. alpha-D-Galactose 1-phosphate + UDP-glucose <=> UDP-alpha-D-galactose + D-Glucose 1-phosphate. UDP-glucose + alpha-D-Galactose 1-phosphate <=> D-Glucose 1-phosphate + UDP-alpha-D-galactose (R00955, EC 2.7.7.12). Catalysed by UDPglucose--hexose-1-phosphate uridylyltransferase: KLLA0_F08437g.
4. UDP-alpha-D-galactose <=> UDP-glucose. UDP-glucose <=> UDP-alpha-D-galactose (R00291, EC 5.1.3.2). Catalysed by UDP-glucose 4-epimerase: KLLA0_F08415g.

Further reactions
- D-Tagatose 6-phosphate <=> D-Tagatose 1,6-bisphosphate. D-Tagatose 6-phosphate + ATP <=> D-Tagatose 1,6-bisphosphate + ADP (R03236, EC 2.7.1.11). Catalysed by 6-phosphofructokinase 1: KLLA0_F06248g, KLLA0_A05544g.
- D-Tagatose 6-phosphate <=> D-Tagatose 1,6-bisphosphate. CTP + D-Tagatose 6-phosphate <=> CDP + D-Tagatose 1,6-bisphosphate (R03237, EC 2.7.1.11). Catalysed by 6-phosphofructokinase 1: KLLA0_F06248g, KLLA0_A05544g.
- D-Tagatose 6-phosphate <=> D-Tagatose 1,6-bisphosphate. UTP + D-Tagatose 6-phosphate <=> UDP + D-Tagatose 1,6-bisphosphate (R03238, EC 2.7.1.11). Catalysed by 6-phosphofructokinase 1: KLLA0_F06248g, KLLA0_A05544g.
- D-Tagatose 6-phosphate <=> D-Tagatose 1,6-bisphosphate. ITP + D-Tagatose 6-phosphate <=> IDP + D-Tagatose 1,6-bisphosphate (R03239, EC 2.7.1.11). Catalysed by 6-phosphofructokinase 1: KLLA0_F06248g, KLLA0_A05544g.
- Lactose => alpha-D-Glucose + D-Galactose. Lactose + H2O <=> alpha-D-Glucose + D-Galactose (R01678, EC 3.2.1.23). Catalysed by beta-galactosidase: KLLA0_B14883g.
- alpha-D-Glucose <=> alpha-D-Glucose 6-phosphate. ATP + alpha-D-Glucose <=> ADP + alpha-D-Glucose 6-phosphate (R01786, EC 2.7.1.1). Catalysed by hexokinase: KLLA0_D11352g, KLLA0_C01155g.
- Galactan => D-Galactose. Galactan + H2O <=> D-Galactose + Galactan (R01105, EC 3.2.1.23). Catalysed by beta-galactosidase: KLLA0_B14883g.
- Sucrose => D-Glucose + D-Fructose. Sucrose + H2O <=> D-Fructose + D-Glucose (R00801, EC 3.2.1.10, 3.2.1.26). Catalysed by oligo-1,6-glucosidase: KLLA0_B00242g, KLLA0_D00231g; beta-fructofuranosidase: KLLA0_A10417g.
- Raffinose => Melibiose. Raffinose + H2O <=> Melibiose + D-Fructose (R02410, EC 3.2.1.26). Catalysed by beta-fructofuranosidase: KLLA0_A10417g.
- Stachyose => D-Gal alpha 1->6D-Gal alpha 1->6D-Glucose. Stachyose + H2O <=> D-Gal alpha 1->6D-Gal alpha 1->6D-Glucose + D-Fructose (R03635, EC 3.2.1.26). Catalysed by beta-fructofuranosidase: KLLA0_A10417g.
- D-Glucose 1-phosphate <=> UDP-glucose. UTP + D-Glucose 1-phosphate <=> Diphosphate + UDP-glucose (R00289, EC 2.7.7.9). Catalysed by UTP--glucose-1-phosphate uridylyltransferase: KLLA0_F25652g.
- D-Glucose 1-phosphate <=> alpha-D-Glucose 6-phosphate (R00959, EC 5.4.2.2). Catalysed by phosphoglucomutase: KLLA0_D01573g, KLLA0_B12694g.

Name of this pathway: Galactose metabolism - Kluyveromyces lactis
KEGG pathway kla00052
Class: Metabolism > Carbohydrate metabolism

Modules complete in this genome
- Galactose degradation, Leloir pathway, galactose => alpha-D-glucose-1P (M00632)
- UDP-Gal biosynthesis, Gal => UDP-Gal (M00554)
